Cell cycle organisation > mitosis and meiosis > chromosome segregation > centromere assembly and maintenance > chromosome passenger complex (CPC)
Punica granatum, MapMan bin assignment (PLAZA 5.0)

Identifier: 13.3.2.2.1
Parent bin: Cell cycle organisation > mitosis and meiosis > chromosome segregation > centromere assembly and maintenance
Child terms with annotated genes: Cell cycle organisation > mitosis and meiosis > chromosome segregation > centromere assembly and maintenance > chromosome passenger complex (CPC) > kinase component beta-AURORA (1); Cell cycle organisation > mitosis and meiosis > chromosome segregation > centromere assembly and maintenance > chromosome passenger complex (CPC) > component INCENP/WYRD (1); Cell cycle organisation > mitosis and meiosis > chromosome segregation > centromere assembly and maintenance > chromosome passenger complex (CPC) > component BORR (1)

Cell cycle organisation > mitosis and meiosis > chromosome segregation > centromere assembly and maintenance > chromosome passenger complex (CPC) > kinase component beta-AURORA (1):
- PGR031G0566

Cell cycle organisation > mitosis and meiosis > chromosome segregation > centromere assembly and maintenance > chromosome passenger complex (CPC) > component INCENP/WYRD (1):
- PGR083G2228

Cell cycle organisation > mitosis and meiosis > chromosome segregation > centromere assembly and maintenance > chromosome passenger complex (CPC) > component BORR (1):
- PGR004G1100
